Molybdopterin biosynthesis in Nasonia vitripennis

Class: Cofactor biosynthesis. Proteins placed by automatic annotation (unreviewed entries).

Member: molybdopterin synthase (EC 2.8.1.12). Genes: Mocs2 (A0A7M7G3R1)
  2 [molybdopterin-synthase sulfur-carrier protein]-C-terminal-Gly-aminoethanethioate + cyclic pyranopterin phosphate + H2O = molybdopterin + 2 [molybdopterin-synthase sulfur-carrier protein]-C-terminal Gly-Gly + 2 H(+) [RHEA:26333]
Member: molybdopterin molybdotransferase (EC 2.10.1.1); molybdopterin adenylyltransferase (EC 2.7.7.75). Genes: GeneID_100117270 (A0A7M7QWC9)
  adenylyl-molybdopterin + molybdate = Mo-molybdopterin + AMP + H(+) [RHEA:35047]
  molybdopterin + ATP + H(+) = adenylyl-molybdopterin + diphosphate [RHEA:31331]
Member: cyclic pyranopterin monophosphate synthase (EC 4.6.1.17); GTP 3',8-cyclase (EC 4.1.99.22). Genes: LOC100118555 (A0A7M7QA50)
  (8S)-3',8-cyclo-7,8-dihydroguanosine 5'-triphosphate = cyclic pyranopterin phosphate + diphosphate [RHEA:49580]
  GTP + AH2 + S-adenosyl-L-methionine = (8S)-3',8-cyclo-7,8-dihydroguanosine 5'-triphosphate + 5'-deoxyadenosine + L-methionine + A + H(+) [RHEA:49576]
